AGORA2 Brachyspira aalborgi 513A: Vitamin B12 metabolism
Organism: Brachyspira aalborgi 513A
6 reactions and 1 gene.

reaction | equation | compartment | EC | gene rule | PMID
Cobinamide adenyltransferase | ATP + Cobinamide + proton <=> Adenosyl cobinamide + triphosphate(5-) | cytosol | 2.5.1.17 | - | -
Adenosyl cobinamide kinase | Adenosyl cobinamide + ATP => Adenosyl cobinamide phosphate + ADP + proton | cytosol | 2.7.1.156 | - | -
Adenosyl cobinamide phosphate guanyltransferase | Adenosyl cobinamide phosphate + GTP + proton => Adenosine-GDP-cobinamide + Diphosphate | cytosol | 2.7.1.156 | - | -
Adenosylcobalamin 5-phosphate synthase | Adenosine-GDP-cobinamide + N1-(alpha-D-ribosyl)-5,6-dimethylbenzimidazole => Adenosylcobalamin + GMP + proton | cytosol | 3.1.3.73 | - | -
Oxygen Independent coproporphyrinogen-III oxidase | 2 S-Adenosyl-L-methionine + Coproporphyrinogen III => 2 Carbon dioxide + 2 5-Deoxyadenosine + 2 L-methionine + Protoporphyrinogen IX | cytosol | 1.3.99.22 | - | -
alpha-ribazole 5-phosphate phosphatase | N1-(5-Phospho-alpha-D-ribosyl)-5,6-dimethylbenzimidazole + Water => hydrogenphosphate + N1-(alpha-D-ribosyl)-5,6-dimethylbenzimidazole | cytosol | 3.1.3.- | Brachyspira_aalborgi_513A__.RAST.CDS.1922 | -